Solute transport > carrier-mediated transport > MFS superfamily > DHA-1 family > metal chelator transporter (TCR)
Quercus lobata, MapMan bin assignment (PLAZA 5.0)

Identifier: 24.2.2.2.2
Parent bin: Solute transport > carrier-mediated transport > MFS superfamily > DHA-1 family

Genes assigned to this bin (10):
LOC115968685, LOC115987418, LOC115987421, QL02p012999, QL04p043569, QL04p044744, QL04p044754, QL04p044761, QL04p077975, QL08p060750
